Protein glycosylation in Enhydra lutris kenyoni

Class: Protein modification. Proteins placed by automatic annotation (unreviewed entries).

Member: alpha-1,3-mannosyl-glycoprotein 2-beta-N-acetylglucosaminyltransferase (EC 2.4.1.101). Genes: LOC111139634 (A0A2Y9IGE0)
  N(4)-(alpha-D-Man-(1->3)-[alpha-D-Man-(1->3)-[alpha-D-Man-(1->6)]-alpha-D-Man-(1->6)]-beta-D-Man-(1->4)-beta-D-GlcNAc-(1->4)-beta-D-GlcNAc)-L-asparaginyl-[protein] (N-glucan mannose isomer 5A1,2) + UDP-N-acetyl-alpha-D-glucosamine = N(4)-{beta-D-GlcNAc-(1->2)-alpha-D-Man-(1->3)-[alpha-D-Man-(1->3)-[alpha-D-Man-(1->6)]-alpha-D-Man-(1->6)]-beta-D-Man-(1->4)-beta-D-GlcNAc-(1->4)-beta-D-GlcNAc}-L-asparaginyl-[protein] + UDP + H(+) [RHEA:11456]
Member: alpha-1,6-mannosyl-glycoprotein 2-beta-N-acetylglucosaminyltransferase (EC 2.4.1.143). Genes: LOC111160137 (A0A2Y9LB61)
  an N(4)-{beta-D-GlcNAc-(1->2)-alpha-D-Man-(1->3)-[alpha-D-Man-(1->6)]-beta-D-Man-(1->4)-beta-D-GlcNAc-(1->4)-beta-D-GlcNAc}-L-asparaginyl-[protein] + UDP-N-acetyl-alpha-D-glucosamine = N(4)-{beta-D-GlcNAc-(1->2)-alpha-D-Man-(1->3)-[beta-D-GlcNAc-(1->2)-alpha-D-Man-(1->6)]-beta-D-Man-(1->4)-beta-D-GlcNAc-(1->4)-beta-D-GlcNAc}-L-asparaginyl-[protein] + UDP + H(+) [RHEA:12941]
Member: glycoprotein 6-alpha-L-fucosyltransferase (EC 2.4.1.68). Genes: LOC111159793 (A0A2Y9L9H2)
  N(4)-{beta-D-GlcNAc-(1->2)-alpha-D-Man-(1->3)-[beta-D-GlcNAc-(1->2)-alpha-D-Man-(1->6)]-beta-D-Man-(1->4)-beta-D-GlcNAc-(1->4)-beta-D-GlcNAc}-L-asparaginyl-[protein] + GDP-beta-L-fucose = an N(4)-{beta-D-GlcNAc-(1->2)-alpha-D-Man-(1->3)-[beta-D-GlcNAc-(1->2)-alpha-D-Man-(1->6)]-beta-D-Man-(1->4)-beta-D-GlcNAc-(1->4)-[alpha-L-Fuc-(1->6)]-beta-D-GlcNAc}-L-asparaginyl-[protein] + GDP + H(+) [RHEA:12985]
Member: UDP-N-acetylglucosamine--dolichyl-phosphate N-acetylglucosaminephosphotransferase (EC 2.7.8.15). Genes: LOC111153751 (A0A2Y9K501)
  a di-trans,poly-cis-dolichyl phosphate + UDP-N-acetyl-alpha-D-glucosamine = an N-acetyl-alpha-D-glucosaminyl-diphospho-di-trans,poly-cis-dolichol + UMP [RHEA:13289]
Member: dolichyldiphosphatase (EC 3.6.1.43). Genes: LOC111145893 (A0A2Y9J7H3)
  a di-trans,poly-cis-dolichyl diphosphate + H2O = a di-trans,poly-cis-dolichyl phosphate + phosphate + H(+) [RHEA:14385]
Member: xylosylprotein 4-beta-galactosyltransferase (EC 2.4.1.133). Genes: LOC111158893 (A0A2Y9KT24)
  3-O-(beta-D-xylosyl)-L-seryl-[protein] + UDP-alpha-D-galactose = 3-O-(beta-D-galactosyl-(1->4)-beta-D-xylosyl)-L-seryl-[protein] + UDP + H(+) [RHEA:15297]
Member: N-acetylgalactosaminide beta-1,3-galactosyltransferase (EC 2.4.1.122). Genes: LOC111147376 (A0A2Y9JHD7)
  an N-acetyl-alpha-D-galactosaminyl derivative + UDP-alpha-D-galactose = a beta-D-galactosyl-(1->3)-N-acetyl-alpha-D-galactosaminyl derivative + UDP + H(+) [RHEA:15621]
  a 3-O-[N-acetyl-alpha-D-galactosaminyl]-L-threonyl-[protein] + UDP-alpha-D-galactose = a 3-O-[beta-D-galactosyl-(1->3)-N-acetyl-alpha-D-galactosaminyl]-L-threonyl-[protein] + UDP + H(+) [RHEA:56196]
  a 3-O-[N-acetyl-alpha-D-galactosaminyl]-L-seryl-[protein] + UDP-alpha-D-galactose = a 3-O-[beta-D-galactosyl-(1->3)-N-acetyl-alpha-D-galactosaminyl]-L-seryl-[protein] + UDP + H(+) [RHEA:56200]
Member: alpha-1,6-mannosyl-glycoprotein 6-beta-N-acetylglucosaminyltransferase (EC 2.4.1.155). Genes: LOC111141394 (A0A2Y9ILT7), LOC111160316 (A0A2Y9KY66)
  N(4)-{beta-D-GlcNAc-(1->2)-[beta-D-GlcNAc-(1->4)]-alpha-D-Man-(1->3)-[beta-D-GlcNAc-(1->2)-alpha-D-Man-(1->6)]-beta-D-Man-(1->4)-beta-D-GlcNAc-(1->4)-beta-D-GlcNAc}-L-asparaginyl-[protein] + UDP-N-acetyl-alpha-D-glucosamine = N(4)-{beta-D-GlcNAc-(1->2)-[beta-D-GlcNAc-(1->4)]-alpha-D-Man-(1->3)-[beta-D-GlcNAc-(1->2)-[beta-D-GlcNAc-(1->6)]-alpha-D-Man-(1->6)]-beta-D-Man-(1->4)-beta-D-GlcNAc-(1->4)-beta-D-GlcNAc}-L-asparaginyl-[protein] + UDP + H(+) [RHEA:16921]
Member: N-acetyllactosamine synthase (EC 2.4.1.90); beta-N-acetylglucosaminylglycopeptide beta-1,4-galactosyltransferase (EC 2.4.1.38). Genes: LOC111143515 (A0A2Y9IWV9)
  N-acetyl-D-glucosamine + UDP-alpha-D-galactose = beta-D-galactosyl-(1->4)-N-acetyl-D-glucosamine + UDP + H(+) [RHEA:17745]
  an N-acetyl-beta-D-glucosaminyl derivative + UDP-alpha-D-galactose = a beta-D-galactosyl-(1->4)-N-acetyl-beta-D-glucosaminyl derivative + UDP + H(+) [RHEA:22932]
  a neolactoside IV(3)-beta-GlcNAc-nLc4Cer + UDP-alpha-D-galactose = a neolactoside nLc6Cer + UDP + H(+) [RHEA:62548]
  a beta-D-glucosylceramide + UDP-alpha-D-galactose = a beta-D-galactosyl-(1->4)-beta-D-glucosyl-(1<->1)-ceramide + UDP + H(+) [RHEA:62552]
Member: N-acetyllactosamine synthase (EC 2.4.1.90); beta-N-acetylglucosaminylglycopeptide beta-1,4-galactosyltransferase (EC 2.4.1.38). Genes: LOC111143515 (A0A2Y9IXD7), LOC111146253 (A0A2Y9JCN6)
  N-acetyl-D-glucosamine + UDP-alpha-D-galactose = beta-D-galactosyl-(1->4)-N-acetyl-D-glucosamine + UDP + H(+) [RHEA:17745]
  an N-acetyl-beta-D-glucosaminyl derivative + UDP-alpha-D-galactose = a beta-D-galactosyl-(1->4)-N-acetyl-beta-D-glucosaminyl derivative + UDP + H(+) [RHEA:22932]
  a beta-D-glucosylceramide + UDP-alpha-D-galactose = a beta-D-galactosyl-(1->4)-beta-D-glucosyl-(1<->1)-ceramide + UDP + H(+) [RHEA:62552]
  a neolactoside IV(3)-beta-GlcNAc-nLc4Cer + UDP-alpha-D-galactose = a neolactoside nLc6Cer + UDP + H(+) [RHEA:62548]
Member: N-acetyllactosamine synthase (EC 2.4.1.90); neolactotriaosylceramide beta-1,4-galactosyltransferase (EC 2.4.1.275); beta-N-acetylglucosaminylglycopeptide beta-1,4-galactosyltransferase (EC 2.4.1.38). Genes: LOC111138937 (A0A2Y9IDF8)
  N-acetyl-D-glucosamine + UDP-alpha-D-galactose = beta-D-galactosyl-(1->4)-N-acetyl-D-glucosamine + UDP + H(+) [RHEA:17745]
  a beta-D-GlcNAc-(1->3)-beta-D-Gal-(1->4)-beta-D-Glc-(1<->1)-Cer(d18:1(4E)) + UDP-alpha-D-galactose = a neolactoside nLc4Cer(d18:1(4E)) + UDP + H(+) [RHEA:31499]
  an N-acetyl-beta-D-glucosaminyl derivative + UDP-alpha-D-galactose = a beta-D-galactosyl-(1->4)-N-acetyl-beta-D-glucosaminyl derivative + UDP + H(+) [RHEA:22932]
  a neolactoside IV(3)-beta-GlcNAc-nLc4Cer + UDP-alpha-D-galactose = a neolactoside nLc6Cer + UDP + H(+) [RHEA:62548]
  a beta-D-glucosylceramide + UDP-alpha-D-galactose = a beta-D-galactosyl-(1->4)-beta-D-glucosyl-(1<->1)-ceramide + UDP + H(+) [RHEA:62552]
Member: N-acetylglucosaminyl-proteoglycan 4-beta-glucuronosyltransferase (EC 2.4.1.225). Genes: LOC111146555 (A0A2Y9JB85)
  3-O-{alpha-D-GlcNAc-[(1->4)-beta-D-GlcA-(1->4)-alpha-D-GlcNAc](n)-(1->4)-beta-D-GlcA-(1->3)-beta-D-Gal-(1->3)-beta-D-Gal-(1->4)-beta-D-Xyl}-L-seryl-[protein] + UDP-alpha-D-glucuronate = 3-O-{[(1->4)-beta-D-GlcA-(1->4)-alpha-D-GlcNAc](n+1)-(1->4)-beta-D-GlcA-(1->3)-beta-D-Gal-(1->3)-beta-D-Gal-(1->4)-beta-D-Xyl}-L-seryl-[protein] + UDP + H(+) [RHEA:20908]
Member: dolichyl-phosphate beta-D-mannosyltransferase (EC 2.4.1.83). Genes: LOC111141695 (A0A2Y9IN72)
  a di-trans,poly-cis-dolichyl phosphate + GDP-alpha-D-mannose = a di-trans,poly-cis-dolichyl beta-D-mannosyl phosphate + GDP [RHEA:21184]
Member: dolichyl-diphosphooligosaccharide--protein glycotransferase (EC 2.4.99.18). Genes: LOC111153869 (A0A2Y9K6X0), LOC111159066 (A0A2Y9KVJ5)
  a di-trans,poly-cis-dolichyl diphosphooligosaccharide + L-asparaginyl-[protein] = N(4)-(oligosaccharide-(1->4)-N-acetyl-beta-D-glucosaminyl-(1->4)-N-acetyl-beta-D-glucosaminyl)-L-asparaginyl-[protein] + a di-trans,poly-cis-dolichyl diphosphate + H(+) [RHEA:22980]
Member: galactosylgalactosylxylosylprotein 3-beta-glucuronosyltransferase (EC 2.4.1.135). Genes: LOC111150202 (A0A2Y9JQN6), LOC111153906 (A0A2Y9K731), LOC111152138 (A0A2Y9K9I7)
  3-O-(beta-D-galactosyl-(1->3)-beta-D-galactosyl-(1->4)-beta-D-xylosyl)-L-seryl-[protein] + UDP-alpha-D-glucuronate = 3-O-(beta-D-GlcA-(1->3)-beta-D-Gal-(1->3)-beta-D-Gal-(1->4)-beta-D-Xyl)-L-seryl-[protein] + UDP + H(+) [RHEA:24168]
Member: GDP-Man:Man1GlcNAc2-PP-dolichol alpha-1,3-mannosyltransferase (EC 2.4.1.132); GDP-Man:Man2GlcNAc2-PP-dolichol alpha-1,6-mannosyltransferase (EC 2.4.1.257). Genes: LOC111145785 (A0A2Y9J6U4)
  a beta-D-Man-(1->4)-beta-D-GlcNAc-(1->4)-alpha-D-GlcNAc-diphospho-di-trans,poly-cis-dolichol + GDP-alpha-D-mannose = an alpha-D-Man-(1->3)-beta-D-Man-(1->4)-beta-D-GlcNAc-(1->4)-alpha-D-GlcNAc-diphospho-di-trans,poly-cis-dolichol + GDP + H(+) [RHEA:29515]
  an alpha-D-Man-(1->3)-beta-D-Man-(1->4)-beta-D-GlcNAc-(1->4)-alpha-D-GlcNAc-diphospho-di-trans,poly-cis-dolichol + GDP-alpha-D-mannose = an alpha-D-Man-(1->3)-[alpha-D-Man-(1->6)]-beta-D-Man-(1->4)-beta-D-GlcNAc-(1->4)-alpha-D-GlcNAc-diphospho-di-trans,poly-cis-dolichol + GDP + H(+) [RHEA:29519]
  an alpha-D-Man-(1->6)-beta-D-Man-(1->4)-beta-D-GlcNAc-(1->4)-alpha-D-GlcNAc-diphospho-di-trans,poly-cis-dolichol + GDP-alpha-D-mannose = an alpha-D-Man-(1->3)-[alpha-D-Man-(1->6)]-beta-D-Man-(1->4)-beta-D-GlcNAc-(1->4)-alpha-D-GlcNAc-diphospho-di-trans,poly-cis-dolichol + GDP + H(+) [RHEA:79027]
  a beta-D-Man-(1->4)-beta-D-GlcNAc-(1->4)-alpha-D-GlcNAc-diphospho-di-trans,poly-cis-dolichol + GDP-alpha-D-mannose = an alpha-D-Man-(1->6)-beta-D-Man-(1->4)-beta-D-GlcNAc-(1->4)-alpha-D-GlcNAc-diphospho-di-trans,poly-cis-dolichol + GDP + H(+) [RHEA:79023]
Member: GDP-Man:Man3GlcNAc2-PP-dolichol alpha-1,2-mannosyltransferase (EC 2.4.1.131). Genes: LOC111147119 (A0A2Y9JGE4)
  an alpha-D-Man-(1->3)-[alpha-D-Man-(1->6)]-beta-D-Man-(1->4)-beta-D-GlcNAc-(1->4)-alpha-D-GlcNAc-diphospho-di-trans,poly-cis-dolichol + 2 GDP-alpha-D-mannose = an alpha-D-Man-(1->2)-alpha-D-Man-(1->2)-alpha-D-Man-(1->3)-[alpha-D-Man-(1->6)]-beta-D-Man-(1->4)-beta-D-GlcNAc-(1->4)-alpha-D-GlcNAc-diphospho-di-trans,poly-cis-dolichol + 2 GDP + 2 H(+) [RHEA:29523]
Member: dolichyl-P-Man:Man5GlcNAc2-PP-dolichol alpha-1,3-mannosyltransferase (EC 2.4.1.258). Genes: LOC111150611 (A0A2Y9JS20)
  an alpha-D-Man-(1->2)-alpha-D-Man-(1->2)-alpha-D-Man-(1->3)-[alpha-D-Man-(1->6)]-beta-D-Man-(1->4)-beta-D-GlcNAc-(1->4)-alpha-D-GlcNAc-diphospho-di-trans,poly-cis-dolichol + a di-trans,poly-cis-dolichyl beta-D-mannosyl phosphate = an alpha-D-Man-(1->2)-alpha-D-Man-(1->2)-alpha-D-Man-(1->3)-[alpha-D-Man-(1->3)-alpha-D-Man-(1->6)]-beta-D-Man-(1->4)-beta-D-GlcNAc-(1->4)-alpha-D-GlcNAc-diphospho-di-trans,poly-cis-dolichol + a di-trans,poly-cis-dolichyl phosphate + H(+) [RHEA:29527]
Member: dolichyl-P-Man:Man7GlcNAc2-PP-dolichol alpha-1,6-mannosyltransferase (EC 2.4.1.260). Genes: LOC111157563 (A0A2Y9KLI6)
  an alpha-D-Man-(1->2)-alpha-D-Man-(1->2)-alpha-D-Man-(1->3)-[alpha-D-Man-(1->2)-alpha-D-Man-(1->3)-alpha-D-Man-(1->6)]-beta-D-Man-(1->4)-beta-D-GlcNAc-(1->4)-alpha-D-GlcNAc-diphospho-di-trans,poly-cis-dolichol + a di-trans,poly-cis-dolichyl beta-D-mannosyl phosphate = an alpha-D-Man-(1->2)-alpha-D-Man-(1->2)-alpha-D-Man-(1->3)-[alpha-D-Man-(1->2)-alpha-D-Man-(1->3)-[alpha-D-Man-(1->6)]-alpha-D-Man-(1->6)]-beta-D-Man-(1->4)-beta-D-GlcNAc-(1->4)-alpha-D-GlcNAc-diphospho-di-trans,poly-cis-dolichol + a di-trans,poly-cis-dolichyl phosphate + H(+) [RHEA:29535]
Member: dolichyl-P-Glc:Man9GlcNAc2-PP-dolichol alpha-1,3-glucosyltransferase (EC 2.4.1.267). Genes: LOC111142978 (A0A2Y9ITN6)
  an alpha-D-Man-(1->2)-alpha-D-Man-(1->2)-alpha-D-Man-(1->3)-[alpha-D-Man-(1->2)-alpha-D-Man-(1->3)-[alpha-D-Man-(1->2)-alpha-D-Man-(1->6)]-alpha-D-Man-(1->6)]-beta-D-Man-(1->4)-beta-D-GlcNAc-(1->4)-alpha-D-GlcNAc-diphospho-di-trans,poly-cis-dolichol + a di-trans,poly-cis-dolichyl beta-D-glucosyl phosphate = an alpha-D-Glc-(1->3)-alpha-D-Man-(1->2)-alpha-D-Man-(1->2)-alpha-D-Man-(1->3)-[alpha-D-Man-(1->2)-alpha-D-Man-(1->3)-[alpha-D-Man-(1->2)-alpha-D-Man-(1->6)]-alpha-D-Man-(1->6)]-beta-D-Man-(1->4)-beta-D-GlcNAc-(1->4)-alpha-D-GlcNAc-diphospho-di-trans,poly-cis-dolichol + a di-trans,poly-cis-dolichyl phosphate + H(+) [RHEA:30635]
Member: glucosylceramide beta-1,4-galactosyltransferase (EC 2.4.1.274). Genes: LOC111141506 (A0A2Y9IMP7), LOC111142529 (A0A2Y9ISH8)
  a beta-D-glucosyl-(1<->1')-N-acylsphing-4-enine + UDP-alpha-D-galactose = a beta-D-Gal-(1->4)-beta-D-Glc-(1<->1)-Cer(d18:1(4E)) + UDP + H(+) [RHEA:31495]
Member: protein O-mannose beta-1,4-N-acetylglucosaminyltransferase (EC 2.4.1.312). Genes: LOC111159113 (A0A2Y9KTY9)
  3-O-(alpha-D-mannosyl)-L-threonyl-[protein] + UDP-N-acetyl-alpha-D-glucosamine = 3-O-(N-acetyl-beta-D-glucosaminyl-(1->4)-alpha-D-mannosyl)-L-threonyl-[protein] + UDP + H(+) [RHEA:37663]
Member. Genes: LOC111149691 (A0A2Y9JPP6)
  3-O-[beta-D-Xyl-(1->4)-Rib-ol-P-Rib-ol-P-3-beta-D-GalNAc-(1->3)-beta-D-GlcNAc-(1->4)-(O-6-P-alpha-D-Man)]-Thr-[protein] + UDP-alpha-D-glucuronate = 3-O-[beta-D-GlcA-(1->3)-beta-D-Xyl-(1->4)-Rib-ol-P-Rib-ol-P-3-beta-D-GalNAc-(1->3)-beta-D-GlcNAc-(1->4)-(O-6-P-alpha-D-Man)]-Thr-[protein] + UDP + H(+) [RHEA:46860]
Member. Genes: LOC111160712 (A0A2Y9L085)
  a ganglioside GM1 + GDP-beta-L-fucose = a ganglioside Fuc-GM1 + GDP + H(+) [RHEA:48292]
Member: type 1 galactoside alpha-(1,2)-fucosyltransferase (EC 2.4.1.69); type 2 galactoside alpha-(1,2)-fucosyltransferase (EC 2.4.1.344). Genes: LOC111160713 (A0A2Y9L2X9)
  a ganglioside GM1 + GDP-beta-L-fucose = a ganglioside Fuc-GM1 + GDP + H(+) [RHEA:48292]
  a beta-D-Gal-(1->3)-beta-D-GlcNAc-(1->3)-beta-D-Gal-(1->4)-beta-D-Glc-(1<->1')-Cer(d18:1(4E)) + GDP-beta-L-fucose = alpha-L-fucosyl-(1->2)- beta-D-galactosyl-(1->3)-N-acetyl-beta-D-glucosaminyl-(1->3)-beta-D-galactosyl-(1->4)-beta-D-glucosyl-(1<->1')-N-acylsphing-4-enine + GDP + H(+) [RHEA:32175]
  a neolactoside nLc4Cer(d18:1(4E)) + GDP-beta-L-fucose = a neolactoside IV(2)-alpha-Fuc-nLc4Cer(d18:1(4E)) + GDP + H(+) [RHEA:48304]
  a ganglioside GA1 + GDP-beta-L-fucose = a ganglioside Fuc-GA1 + GDP + H(+) [RHEA:48320]
  beta-D-galactosyl-(1->3)-N-acetyl-D-galactosamine + GDP-beta-L-fucose = alpha-L-fucosyl-(1->2)-beta-D-galactosyl-(1->3)-N-acetyl-D-galactosamine + GDP + H(+) [RHEA:62964]
  a beta-D-galactosyl-(1->4)-N-acetyl-beta-D-glucosaminyl derivative + GDP-beta-L-fucose = an alpha-L-Fuc-(1->2)-beta-D-Gal-(1->4)-beta-D-GlcNAc derivative + GDP + H(+) [RHEA:50668]
  a lactoside III(4)-a-Fuc-Lc4Cer + GDP-beta-L-fucose = a lactoside IV(2),III(4)-a-[Fuc]2-Lc4Cer + GDP + H(+) [RHEA:62616]
  a neolactoside nLc4Cer + GDP-beta-L-fucose = a neolactoside IV(2)-alpha-Fuc-nLc4Cer + GDP + H(+) [RHEA:48800]
  a beta-D-galactosyl-(1->3)-N-acetyl-beta-D-glucosaminyl derivative + GDP-beta-L-fucose = an alpha-L-Fuc-(1->2)-beta-D-Gal-(1->3)-beta-D-GlcNAc derivative + GDP + H(+) [RHEA:50664]
  a ganglioside GM1 (d18:1(4E)) + GDP-beta-L-fucose = a ganglioside Fuc-GM1 (d18:1(4E)) + GDP + H(+) [RHEA:42040]
  Lc4Cer + GDP-beta-L-fucose = alpha-L-fucosyl-(1->2)-beta-D-galactosyl-(1->3)-N-acetyl-beta-D-glucosaminyl-(1->3)-beta-D-galactosyl-(1->4)-beta-D-glucosyl-(1<->1')-ceramide + GDP + H(+) [RHEA:48792]
  a globoside GalGb4Cer (d18:1(4E)) + GDP-beta-L-fucose = a globoside Globo-H (d18:1(4E)) + GDP + H(+) [RHEA:42044]
  a ganglioside GD1b + GDP-beta-L-fucose = a ganglioside Fuc-GD1b + GDP + H(+) [RHEA:48324]
Member: type 2 galactoside alpha-(1,2)-fucosyltransferase (EC 2.4.1.344); type 1 galactoside alpha-(1,2)-fucosyltransferase (EC 2.4.1.69). Genes: LOC111160721 (A0A2Y9L2Z3)
  a ganglioside GM1 + GDP-beta-L-fucose = a ganglioside Fuc-GM1 + GDP + H(+) [RHEA:48292]
  a beta-D-galactosyl-(1->4)-N-acetyl-beta-D-glucosaminyl derivative + GDP-beta-L-fucose = an alpha-L-Fuc-(1->2)-beta-D-Gal-(1->4)-beta-D-GlcNAc derivative + GDP + H(+) [RHEA:50668]
  a ganglioside GA1 + GDP-beta-L-fucose = a ganglioside Fuc-GA1 + GDP + H(+) [RHEA:48320]
  beta-D-galactosyl-(1->3)-N-acetyl-D-galactosamine + GDP-beta-L-fucose = alpha-L-fucosyl-(1->2)-beta-D-galactosyl-(1->3)-N-acetyl-D-galactosamine + GDP + H(+) [RHEA:62964]
  a beta-D-Gal-(1->3)-beta-D-GlcNAc-(1->3)-beta-D-Gal-(1->4)-beta-D-Glc-(1<->1')-Cer(d18:1(4E)) + GDP-beta-L-fucose = alpha-L-fucosyl-(1->2)- beta-D-galactosyl-(1->3)-N-acetyl-beta-D-glucosaminyl-(1->3)-beta-D-galactosyl-(1->4)-beta-D-glucosyl-(1<->1')-N-acylsphing-4-enine + GDP + H(+) [RHEA:32175]
  a neolactoside nLc4Cer(d18:1(4E)) + GDP-beta-L-fucose = a neolactoside IV(2)-alpha-Fuc-nLc4Cer(d18:1(4E)) + GDP + H(+) [RHEA:48304]
Member: polypeptide N-acetylgalactosaminyltransferase (EC 2.4.1.41). Genes: LOC111139782 (A0A2Y9IGX5), LOC111140912 (A0A2Y9IKW4), LOC111142069 (A0A2Y9IR24), LOC111145937 (A0A2Y9J8N6), LOC111146240 (A0A2Y9J8X1), LOC111148599 (A0A2Y9JT86), LOC111154121 (A0A2Y9K6E3), LOC111153324 (A0A2Y9K8R5), LOC111154996 (A0A2Y9KB54), LOC111154055 (A0A2Y9KC29), LOC111154436 (A0A2Y9KE19), LOC111157037 (A0A2Y9KJA4), LOC111160477 (A0A2Y9KZ14), LOC111157228 (A0A2Y9KZJ5), LOC111160476 (A0A2Y9L095), LOC111157801 (A0A2Y9L144)
  L-threonyl-[protein] + UDP-N-acetyl-alpha-D-galactosamine = a 3-O-[N-acetyl-alpha-D-galactosaminyl]-L-threonyl-[protein] + UDP + H(+) [RHEA:52424]
  L-seryl-[protein] + UDP-N-acetyl-alpha-D-galactosamine = a 3-O-[N-acetyl-alpha-D-galactosaminyl]-L-seryl-[protein] + UDP + H(+) [RHEA:23956]
Member: ditrans,polycis-polyprenyl diphosphate synthase [(2E,6E)-farnesyl diphosphate specific] (EC 2.5.1.87). Genes: LOC111147663 (A0A2Y9JG39)
  n isopentenyl diphosphate + (2E,6E)-farnesyl diphosphate = a di-trans,poly-cis-polyprenyl diphosphate + n diphosphate [RHEA:53008]
Member: dolichyl-phosphate-mannose--protein mannosyltransferase (EC 2.4.1.109). Genes: LOC111145571 (A0A2Y9J5I3), LOC111148473 (A0A2Y9JJG3)
  a di-trans,poly-cis-dolichyl beta-D-mannosyl phosphate + L-threonyl-[protein] = 3-O-(alpha-D-mannosyl)-L-threonyl-[protein] + a di-trans,poly-cis-dolichyl phosphate + H(+) [RHEA:53396]
  a di-trans,poly-cis-dolichyl beta-D-mannosyl phosphate + L-seryl-[protein] = 3-O-(alpha-D-mannosyl)-L-seryl-[protein] + a di-trans,poly-cis-dolichyl phosphate + H(+) [RHEA:17377]
Member: D-ribitol-5-phosphate cytidylyltransferase (EC 2.7.7.40). Genes: LOC111147336 (A0A2Y9JEL8)
  D-ribose 5-phosphate + CTP + H(+) = CDP-D-ribose + diphosphate [RHEA:53872]
  D-ribitol 5-phosphate + CTP + H(+) = CDP-L-ribitol + diphosphate [RHEA:12456]
  D-ribulose 5-phosphate + CTP + H(+) = CDP-D-ribulose + diphosphate [RHEA:53612]
Member. Genes: LOC111143289 (A0A2Y9IVG3)
  3-O-(alpha-D-mannosyl)-L-threonyl-[protein] + UDP-N-acetyl-alpha-D-glucosamine = 3-O-(N-acetyl-beta-D-glucosaminyl-(1->2)-alpha-D-mannosyl)-L-threonyl-[protein] + UDP + H(+) [RHEA:54128]
Member. Genes: LOC111145679 (A0A2Y9J6D0)
  an N-acetyl-alpha-neuraminyl-(2->3)-beta-D-galactosyl-(1->4)-N-acetyl-beta-D-glucosaminyl derivative + GDP-beta-L-fucose = an alpha-Neu5Ac-(2->3)-beta-D-Gal-(1->4)-[alpha-L-Fuc-(1->3)]-beta-D-GlcNAc derivative + GDP + H(+) [RHEA:56076]
Member: 4-galactosyl-N-acetylglucosaminide 3-alpha-L-fucosyltransferase (EC 2.4.1.152). Genes: LOC111158335 (A0A2Y9L3G6)
  an N-acetyl-alpha-neuraminyl-(2->3)-beta-D-galactosyl-(1->4)-N-acetyl-beta-D-glucosaminyl derivative + GDP-beta-L-fucose = an alpha-Neu5Ac-(2->3)-beta-D-Gal-(1->4)-[alpha-L-Fuc-(1->3)]-beta-D-GlcNAc derivative + GDP + H(+) [RHEA:56076]
  a beta-D-galactosyl-(1->4)-N-acetyl-beta-D-glucosaminyl derivative + GDP-beta-L-fucose = a beta-D-galactosyl-(1->4)-[alpha-L-fucosyl-(1->3)]-N-acetyl-beta-D-glucosaminyl derivative + GDP + H(+) [RHEA:14257]
  a neolactoside nLc4Cer + GDP-beta-L-fucose = a neolactoside III(3)-alpha-Fuc-nLc4Cer + GDP + H(+) [RHEA:48376]
  an alpha-Neu5Ac-(2->3)-beta-D-Gal-(1->4)-beta-D-GlcNAc-(1->3)-beta-D-Gal-(1->4)-beta-D-GlcNAc derivative + GDP-beta-L-fucose = an alpha-Neu5Ac-(2->3)-beta-D-Gal-(1->4)-beta-D-GlcNAc-(1->3)-beta-D-Gal-(1->4)-[alpha-L-Fuc-(1->3)]-beta-D-GlcNAc derivative + GDP + H(+) [RHEA:68044]
  alpha-D-galactosyl-(1->3)-beta-D-galactosyl-(1->4)-N-acetyl-beta-D-glucosaminyl-(1->3)-beta-D-galactosyl-(1->4)-beta-D-glucosyl-(1<->1')-ceramide + GDP-beta-L-fucose = a neolactoside IV(3)-alpha-Gal,III(3)-alpha-Fuc-nLc4Cer + GDP + H(+) [RHEA:48380]
  an alpha-L-Fuc-(1->2)-beta-D-Gal-(1->4)-beta-D-GlcNAc derivative + GDP-beta-L-fucose = an alpha-L-Fuc-(1->2)-beta-D-Gal-(1->4)-[alpha-L-Fuc-(1->3)]-beta-D-GlcNAc derivative + GDP + H(+) [RHEA:77191]
  alpha-N-glycoloylneuraminosyl-(2->3)-beta-D-galactosyl-(1->4)-N-acetyl-beta-D-glucosaminyl-(1->3)-beta-D-galactosyl-(1->4)-N-acetyl-beta-D-glucosaminyl-(1->3)-beta-D-galactosyl-(1->4)-beta-D-glucosyl-(1<->1')-ceramide + GDP-beta-L-fucose = alpha-N-glycoloylneuraminosyl-(2->3)-beta-D-galactosyl-(1->4)-N-acetyl-beta-D-glucosaminyl-(1->3)-beta-D-galactosyl-(1->4)-[alpha-L-fucosyl-(1->3)]-N-acetyl-beta-D-glucosaminyl-(1->3)-beta-D-galactosyl-(1->4)-beta-D-glucosyl-(1<->1')-ceramide + GDP + H(+) [RHEA:48388]
  beta-D-Gal-(1->4)-beta-D-GlcNAc-(1->3)-beta-D-Gal-(1->4)-D-Glc + GDP-beta-L-fucose = beta-D-Gal-(1->4)-[alpha-L-Fuc-(1->3)]-beta-D-GlcNAc-(1->3)-beta-D-Gal-(1->4)-D-Glc + GDP + H(+) [RHEA:77187]
Member: 4-galactosyl-N-acetylglucosaminide 3-alpha-L-fucosyltransferase (EC 2.4.1.152). Genes: LOC111154418 (A0A2Y9K9C9)
  an N-acetyl-alpha-neuraminyl-(2->3)-beta-D-galactosyl-(1->4)-N-acetyl-beta-D-glucosaminyl derivative + GDP-beta-L-fucose = an alpha-Neu5Ac-(2->3)-beta-D-Gal-(1->4)-[alpha-L-Fuc-(1->3)]-beta-D-GlcNAc derivative + GDP + H(+) [RHEA:56076]
  a beta-D-galactosyl-(1->4)-N-acetyl-beta-D-glucosaminyl derivative + GDP-beta-L-fucose = a beta-D-galactosyl-(1->4)-[alpha-L-fucosyl-(1->3)]-N-acetyl-beta-D-glucosaminyl derivative + GDP + H(+) [RHEA:14257]
  an alpha-Neu5Ac-(2->3)-beta-D-Gal-(1->4)-beta-D-GlcNAc-(1->3)-beta-D-Gal-(1->4)-beta-D-GlcNAc derivative + GDP-beta-L-fucose = an alpha-Neu5Ac-(2->3)-beta-D-Gal-(1->4)-beta-D-GlcNAc-(1->3)-beta-D-Gal-(1->4)-[alpha-L-Fuc-(1->3)]-beta-D-GlcNAc derivative + GDP + H(+) [RHEA:68044]
  an alpha-Neu5Ac-(2->3)-beta-D-Gal-(1->4)-beta-D-GlcNAc6S derivative + GDP-beta-L-fucose = an alpha-Neu5Ac-(2->3)-beta-D-Gal-(1->4)-[alpha-L-Fuc-(1->3)]-beta-D-GlcNAc6S derivative + GDP + H(+) [RHEA:62004]
Member: EGF-domain serine glucosyltransferase (EC 2.4.1.376); EGF-domain serine xylosyltransferase (EC 2.4.2.63). Genes: LOC111147127 (A0A2Y9JGF7), LOC111153745 (A0A2Y9K5N6)
  L-seryl-[EGF-like domain protein] + UDP-alpha-D-glucose = 3-O-(beta-D-glucosyl)-L-seryl-[EGF-like domain protein] + UDP + H(+) [RHEA:58116]
  L-seryl-[EGF-like domain protein] + UDP-alpha-D-xylose = 3-O-(beta-D-xylosyl)-L-seryl-[EGF-like domain protein] + UDP + H(+) [RHEA:62016]
Member. Genes: LOC111147092 (A0A2Y9JGA1), LOC111160848 (A0A2Y9L8I9)
  N(4)-(alpha-D-Man-(1->2)-alpha-D-Man-(1->2)-alpha-D-Man-(1->3)-[alpha-D-Man-(1->2)-alpha-D-Man-(1->3)-[alpha-D-Man-(1->2)-alpha-D-Man-(1->6)]-alpha-D-Man-(1->6)]-beta-D-Man-(1->4)-beta-D-GlcNAc-(1->4)-beta-D-GlcNAc)-L-asparaginyl-[protein] (N-glucan mannose isomer 9A1,2,3B1,2,3) + UDP-alpha-D-glucose = N(4)-(alpha-D-Glc-(1->3)-alpha-D-Man-(1->2)-alpha-D-Man-(1->2)-alpha-D-Man-(1->3)-[alpha-D-Man-(1->2)-alpha-D-Man-(1->3)-[alpha-D-Man-(1->2)-alpha-D-Man-(1->6)]-alpha-D-Man-(1->6)]-beta-D-Man-(1->4)-beta-D-GlcNAc-(1->4)-beta-D-GlcNAc)-L-asparaginyl-[protein] + UDP + H(+) [RHEA:61304]
Member: peptide-O-fucosyltransferase (EC 2.4.1.221). Genes: LOC111141450 (A0A2Y9IMD7), LOC111145225 (A0A2Y9J7L8)
  L-seryl-[protein] + GDP-beta-L-fucose = 3-O-(alpha-L-fucosyl)-L-seryl-[protein] + GDP + H(+) [RHEA:63644]
  L-threonyl-[protein] + GDP-beta-L-fucose = 3-O-(alpha-L-fucosyl)-L-threonyl-[protein] + GDP + H(+) [RHEA:70491]
Member: peptide-O-fucosyltransferase (EC 2.4.1.221). Genes: LOC111141450 (A0A2Y9IQW6), LOC111144556 (A0A2Y9J4E7)
  L-threonyl-[protein] + GDP-beta-L-fucose = 3-O-(alpha-L-fucosyl)-L-threonyl-[protein] + GDP + H(+) [RHEA:70491]
  L-seryl-[protein] + GDP-beta-L-fucose = 3-O-(alpha-L-fucosyl)-L-seryl-[protein] + GDP + H(+) [RHEA:63644]
Member: polyprenal reductase (EC 1.3.1.94); 3-oxo-5alpha-steroid 4-dehydrogenase (NADP(+)) (EC 1.3.1.22). Genes: LOC111149140 (A0A2Y9JLG4)
  a di-trans,poly-cis-dolichal + NADP(+) = a di-trans,poly-cis-polyprenal + NADPH + H(+) [RHEA:80727]
  17beta-hydroxy-5alpha-androstan-3-one + NADP(+) = testosterone + NADPH + H(+) [RHEA:50820]
  a 3-oxo-5alpha-steroid + NADP(+) = a 3-oxo-Delta(4)-steroid + NADPH + H(+) [RHEA:54384]
  androst-4-ene-3,17-dione + NADPH + H(+) = 5alpha-androstan-3,17-dione + NADP(+) [RHEA:50816]
Other members. Genes: LOC111138897 (A0A2Y9IHB3), LOC111141578 (A0A2Y9IML7), LOC111142088 (A0A2Y9IR43), LOC111142596 (A0A2Y9ITF4), LOC111142132 (A0A2Y9IY11), LOC111144512 (A0A2Y9J0S7), LOC111145652 (A0A2Y9J686), LOC111145955 (A0A2Y9J7P1), LOC111145595 (A0A2Y9J9E5), LOC111147003 (A0A2Y9JBX8), LOC111147444 (A0A2Y9JMT0), LOC111150160 (A0A2Y9K0K5), LOC111153921 (A0A2Y9K5M9), LOC111154996 (A0A2Y9KAD7), LOC111154338 (A0A2Y9KDL1), LOC111154573 (A0A2Y9KKZ4), LOC111158893 (A0A2Y9KSE9), LOC111159475 (A0A2Y9KVD3), LOC111156639 (A0A2Y9KW57), LOC111159975 (A0A2Y9KXH4), LOC111159106 (A0A2Y9L0X8), LOC111161042 (A0A2Y9L1N4), LOC111159699 (A0A2Y9L2Z0), LOC111160849 (A0A2Y9L8J5), LOC111160897 (A0A2Y9LEK8)
